DTTP biosynthesis in Vreelandella subterranea

Class: Pyrimidine metabolism. Proteins placed by automatic annotation (unreviewed entries).

Member: thymidylate synthase (EC 2.1.1.45). Genes: thyA (SAMN04487958_102274, A0A1H9R8F6)
  dUMP + (6R)-5,10-methylene-5,6,7,8-tetrahydrofolate = 7,8-dihydrofolate + dTMP [RHEA:12104]
